Protein biosynthesis > organelle machinery > mitochondrial ribosome > mitochondrial ribosome-associated proteins > regulatory protein (PPR336)
Oryza sativa ssp. indica, MapMan bin assignment (PLAZA 5.0)

Identifier: 17.7.1.3.2
Parent bin: Protein biosynthesis > organelle machinery > mitochondrial ribosome > mitochondrial ribosome-associated proteins

Genes assigned to this bin (1):
- OsR498G0102128300.01
